IMP biosynthesis via de novo pathway in Plenodomus lingam JN3

Class: Purine metabolism. Proteins placed by automatic annotation (unreviewed entries).

Sub-pathway: N(1)-(5-phospho-D-ribosyl)glycinamide from 5-phospho-alpha-D-ribose 1-diphosphate
Step 1 of 2: amidophosphoribosyltransferase (EC 2.4.2.14). Genes: LEMA_P042170.1 (E4ZNU7)
  5-phospho-beta-D-ribosylamine + L-glutamate + diphosphate = 5-phospho-alpha-D-ribose 1-diphosphate + L-glutamine + H2O [RHEA:14905]

Sub-pathway: N(2)-formyl-N(1)-(5-phospho-D-ribosyl)glycinamide from N(1)-(5-phospho-D-ribosyl)glycinamide (10-formyl THF route)
Step 1 of 1: phosphoribosylglycinamide formyltransferase 1 (EC 2.1.2.2). Genes: LEMA_P105340.1 (E5A1D9)
  N(1)-(5-phospho-beta-D-ribosyl)glycinamide + (6R)-10-formyltetrahydrofolate = N(2)-formyl-N(1)-(5-phospho-beta-D-ribosyl)glycinamide + (6S)-5,6,7,8-tetrahydrofolate + H(+) [RHEA:15053]

Sub-pathway: 5-amino-1-(5-phospho-D-ribosyl)imidazole from N(2)-formyl-N(1)-(5-phospho-D-ribosyl)glycinamide
Step 1 of 2: phosphoribosylformylglycinamidine synthase (EC 6.3.5.3). Genes: LEMA_P004750.1 (E5AEP9)
  N(2)-formyl-N(1)-(5-phospho-beta-D-ribosyl)glycinamide + L-glutamine + ATP + H2O = 2-formamido-N(1)-(5-O-phospho-beta-D-ribosyl)acetamidine + L-glutamate + ADP + phosphate + H(+) [RHEA:17129]

Sub-pathway: 5-amino-1-(5-phospho-D-ribosyl)imidazole-4-carboxylate from 5-amino-1-(5-phospho-D-ribosyl)imidazole (carboxylase route)
Step 1 of 1: phosphoribosylaminoimidazole carboxylase (EC 4.1.1.21). Genes: LEMA_P030140.1 (E4ZW86)
  5-amino-1-(5-phospho-D-ribosyl)imidazole-4-carboxylate + H(+) = 5-amino-1-(5-phospho-beta-D-ribosyl)imidazole + CO2 [RHEA:10792]

Sub-pathway: 5-amino-1-(5-phospho-D-ribosyl)imidazole-4-carboxamide from 5-amino-1-(5-phospho-D-ribosyl)imidazole-4-carboxylate
Step 2 of 2: adenylosuccinate lyase (EC 4.3.2.2). Genes: LEMA_P121010.1 (E4ZSF7)
  (2S)-2-[5-amino-1-(5-phospho-beta-D-ribosyl)imidazole-4-carboxamido]succinate = 5-amino-1-(5-phospho-beta-D-ribosyl)imidazole-4-carboxamide + fumarate [RHEA:23920]
  N(6)-(1,2-dicarboxyethyl)-AMP = fumarate + AMP [RHEA:16853]

Not placed at a step:
Member: homoserine kinase (EC 2.7.1.39). Genes: LEMA_P069910.1 (E4ZJ52)
  L-homoserine + ATP = O-phospho-L-homoserine + ADP + H(+) [RHEA:13985]
Other members. Genes: LEMA_P114510.1 (E4ZUF7)
